MapMan bin: Cell cycle organisation > organelle division > plastid division > peptidoglycan system > UDP-N-acetylmuramic acid pentapeptide formation
Species: Gossypium hirsutum
Database: MapMan bin assignment (PLAZA 5.0)
Identifier: 13.6.1.8.2
Parent bin: Cell cycle organisation > organelle division > plastid division > peptidoglycan system
Child terms with annotated genes: Cell cycle organisation > organelle division > plastid division > peptidoglycan system > UDP-N-acetylmuramic acid pentapeptide formation > enzyme MurC (3); Cell cycle organisation > organelle division > plastid division > peptidoglycan system > UDP-N-acetylmuramic acid pentapeptide formation > enzyme MurD (3); Cell cycle organisation > organelle division > plastid division > peptidoglycan system > UDP-N-acetylmuramic acid pentapeptide formation > enzyme MurE (4); Cell cycle organisation > organelle division > plastid division > peptidoglycan system > UDP-N-acetylmuramic acid pentapeptide formation > enzyme MurF (2); Cell cycle organisation > organelle division > plastid division > peptidoglycan system > UDP-N-acetylmuramic acid pentapeptide formation > D-alanine:D-alanine ligase (DDL) (2)

Cell cycle organisation > organelle division > plastid division > peptidoglycan system > UDP-N-acetylmuramic acid pentapeptide formation > enzyme MurC (3):
Gohir.A11G012200, Gohir.D01G027950, Gohir.D11G011400

Cell cycle organisation > organelle division > plastid division > peptidoglycan system > UDP-N-acetylmuramic acid pentapeptide formation > enzyme MurD (3):
- Gohir.D01G027900
- Gohir.A01G040200
- Gohir.D01G027950

Cell cycle organisation > organelle division > plastid division > peptidoglycan system > UDP-N-acetylmuramic acid pentapeptide formation > enzyme MurE (4):
Gohir.A12G229900 Gohir.D12G231000 Gohir.D03G151100 Gohir.A03G016800

Cell cycle organisation > organelle division > plastid division > peptidoglycan system > UDP-N-acetylmuramic acid pentapeptide formation > enzyme MurF (2):
Gohir.A12G132500, Gohir.D12G136100

Cell cycle organisation > organelle division > plastid division > peptidoglycan system > UDP-N-acetylmuramic acid pentapeptide formation > D-alanine:D-alanine ligase (DDL) (2):
- Gohir.A04G096200
- Gohir.D04G136000
